Aminoacyl-tRNA biosynthesis - Spirosoma sp. KCTC 42546
KEGG pathway spik00970
Organism: Spirosoma sp. KCTC 42546 (Prokaryotes > Bacteria > Bacteroidota > Spirosoma)
Genes are placed on KEGG's reference pathway by orthology. The organism may not use every step.
Only part of this genome's gene assignments is listed here.
Class: Genetic Information Processing > Translation

[Reactions]
L-Tyrosine => L-Tyrosyl-tRNA(Tyr). ATP + L-Tyrosine + tRNA(Tyr) <=> AMP + Diphosphate + L-Tyrosyl-tRNA(Tyr) (R02918, EC 6.1.1.1). Catalysed by tyrosyl-tRNA synthetase: EXU85_15270.
L-Alanine => L-Alanyl-tRNA. ATP + L-Alanine + tRNA(Ala) <=> AMP + Diphosphate + L-Alanyl-tRNA (R03038, EC 6.1.1.7). Catalysed by alanyl-tRNA synthetase: alaS (EXU85_14490).
L-Arginine => L-Arginyl-tRNA(Arg). ATP + L-Arginine + tRNA(Arg) <=> AMP + Diphosphate + L-Arginyl-tRNA(Arg) (R03646, EC 6.1.1.19). Catalysed by arginyl-tRNA synthetase: EXU85_30460.
L-Asparagine => L-Asparaginyl-tRNA(Asn). ATP + L-Asparagine + tRNA(Asn) <=> AMP + Diphosphate + L-Asparaginyl-tRNA(Asn) (R03648, EC 6.1.1.22). Catalysed by asparaginyl-tRNA synthetase: asnS (EXU85_18530).
L-Asparaginyl-tRNA(Asn) => L-Aspartyl-tRNA(Asn). L-Asparaginyl-tRNA(Asn) + L-Glutamate + Orthophosphate + ADP <=> L-Aspartyl-tRNA(Asn) + L-Glutamine + ATP + H2O (R04212, EC 6.3.5.6). Catalysed by aspartyl-tRNA(Asn)/glutamyl-tRNA(Gln) amidotransferase subunit A: gatA (EXU85_28965); aspartyl-tRNA(Asn)/glutamyl-tRNA(Gln) amidotransferase subunit B: gatB (EXU85_31590); aspartyl-tRNA(Asn)/glutamyl-tRNA(Gln) amidotransferase subunit C: gatC (EXU85_00295).
L-Cysteine => L-Cysteinyl-tRNA(Cys). ATP + L-Cysteine + tRNA(Cys) <=> AMP + Diphosphate + L-Cysteinyl-tRNA(Cys) (R03650, EC 6.1.1.16). Catalysed by cysteinyl-tRNA synthetase: EXU85_34540.
L-Glutamine => Glutaminyl-tRNA. ATP + L-Glutamine + tRNA(Gln) <=> AMP + Diphosphate + Glutaminyl-tRNA (R03652, EC 6.1.1.18). Catalysed by glutaminyl-tRNA synthetase: EXU85_17500.
Glutaminyl-tRNA => L-Glutamyl-tRNA(Gln). Glutaminyl-tRNA + L-Glutamate + Orthophosphate + ADP <=> L-Glutamyl-tRNA(Gln) + L-Glutamine + ATP + H2O (R03905, EC 6.3.5.7). Catalysed by aspartyl-tRNA(Asn)/glutamyl-tRNA(Gln) amidotransferase subunit A: gatA; aspartyl-tRNA(Asn)/glutamyl-tRNA(Gln) amidotransferase subunit B: gatB; aspartyl-tRNA(Asn)/glutamyl-tRNA(Gln) amidotransferase subunit C: gatC.
Glycine => Glycyl-tRNA(Gly). ATP + Glycine + tRNA(Gly) <=> AMP + Diphosphate + Glycyl-tRNA(Gly) (R03654, EC 6.1.1.14). Catalysed by glycyl-tRNA synthetase: EXU85_18195.
L-Histidine => L-Histidyl-tRNA(His). ATP + L-Histidine + tRNA(His) <=> AMP + Diphosphate + L-Histidyl-tRNA(His) (R03655, EC 6.1.1.21). Catalysed by histidyl-tRNA synthetase: EXU85_16100.
L-Isoleucine => L-Isoleucyl-tRNA(Ile). ATP + L-Isoleucine + tRNA(Ile) <=> AMP + Diphosphate + L-Isoleucyl-tRNA(Ile) (R03656, EC 6.1.1.5). Catalysed by isoleucyl-tRNA synthetase: EXU85_30425.
L-Leucine => L-Leucyl-tRNA. ATP + L-Leucine + tRNA(Leu) <=> AMP + Diphosphate + L-Leucyl-tRNA (R03657, EC 6.1.1.4). Catalysed by leucyl-tRNA synthetase: EXU85_18135.
L-Lysine => L-Lysyl-tRNA. ATP + L-Lysine + tRNA(Lys) <=> AMP + Diphosphate + L-Lysyl-tRNA (R03658, EC 6.1.1.6). Catalysed by lysyl-tRNA synthetase, class II: lysS (EXU85_25570).
L-Methionine => L-Methionyl-tRNA. ATP + L-Methionine + tRNA(Met) <=> AMP + Diphosphate + L-Methionyl-tRNA (R03659, EC 6.1.1.10). Catalysed by methionyl-tRNA synthetase: metG (EXU85_12265).
L-Methionyl-tRNA + 10-Formyltetrahydrofolate <=> Tetrahydrofolate + N-Formylmethionyl-tRNA (R03940, EC 2.1.2.9). Catalysed by methionyl-tRNA formyltransferase: EXU85_13710, EXU85_21040.
L-Phenylalanine => L-Phenylalanyl-tRNA(Phe). ATP + L-Phenylalanine + tRNA(Phe) <=> AMP + Diphosphate + L-Phenylalanyl-tRNA(Phe) (R03660, EC 6.1.1.20). Catalysed by phenylalanyl-tRNA synthetase alpha chain: pheS (EXU85_23735); phenylalanyl-tRNA synthetase beta chain: EXU85_06170.
L-Proline => L-Prolyl-tRNA(Pro). ATP + L-Proline + tRNA(Pro) <=> AMP + Diphosphate + L-Prolyl-tRNA(Pro) (R03661, EC 6.1.1.15). Catalysed by prolyl-tRNA synthetase: EXU85_17065.
L-Serine => L-Seryl-tRNA(Ser). ATP + L-Serine + tRNA(Ser) <=> AMP + Diphosphate + L-Seryl-tRNA(Ser) (R03662, EC 6.1.1.11). Catalysed by seryl-tRNA synthetase: serS (EXU85_00445).
L-Threonine => L-Threonyl-tRNA(Thr). ATP + L-Threonine + tRNA(Thr) <=> AMP + Diphosphate + L-Threonyl-tRNA(Thr) (R03663, EC 6.1.1.3). Catalysed by threonyl-tRNA synthetase: thrS (EXU85_16780).
L-Tryptophan => L-Tryptophanyl-tRNA(Trp). ATP + L-Tryptophan + tRNA(Trp) <=> AMP + Diphosphate + L-Tryptophanyl-tRNA(Trp) (R03664, EC 6.1.1.2). Catalysed by tryptophanyl-tRNA synthetase: trpS (EXU85_20120).
L-Valine => L-Valyl-tRNA(Val). ATP + L-Valine + tRNA(Val) <=> AMP + Diphosphate + L-Valyl-tRNA(Val) (R03665, EC 6.1.1.9). Catalysed by valyl-tRNA synthetase: EXU85_34665.
L-Aspartate => L-Aspartyl-tRNA(Asp). tRNA(Asp) + L-Aspartate + ATP <=> L-Aspartyl-tRNA(Asp) + Diphosphate + AMP (R05577, EC 6.1.1.12). Catalysed by aspartyl-tRNA synthetase: aspS (EXU85_05965).
L-Glutamate => L-Glutamyl-tRNA(Glu). tRNA(Glu) + L-Glutamate + ATP <=> L-Glutamyl-tRNA(Glu) + Diphosphate + AMP (R05578, EC 6.1.1.17). Catalysed by glutamyl-tRNA synthetase: EXU85_32425.
L-Serine => L-Seryl-tRNA(Sec). ATP + L-Serine + tRNA(Sec) <=> AMP + Diphosphate + L-Seryl-tRNA(Sec) (R08218, EC 6.1.1.11). Catalysed by seryl-tRNA synthetase: serS.
L-Seryl-tRNA(Sec) => L-Selenocysteinyl-tRNA(Sec). L-Seryl-tRNA(Sec) + Selenophosphoric acid <=> L-Selenocysteinyl-tRNA(Sec) + Orthophosphate (R08219, EC 2.9.1.1). Catalysed by L-seryl-tRNA(Ser) seleniumtransferase: EXU85_12030.

[Other genes on the map]
EXU85_01930: tRNA-Arg [K14219]
EXU85_22075: tRNA-Cys [K14222]
